Pentose and glucuronate interconversion in Petrotoga mobilis SJ95

Class: Carbohydrate metabolism. Proteins placed by automatic annotation (unreviewed entries).

Member: glucuronate isomerase (EC 5.3.1.12). Genes: uxaC (Pmob_0854, A9BHG9)
  D-glucuronate = D-fructuronate [RHEA:13049]
  aldehydo-D-galacturonate = keto-D-tagaturonate [RHEA:27702]
